Organism: Manihot esculenta
Source: MapMan bin assignment (MapMan store resource 540)

Genes assigned to this bin (1):
- yp_009709914.1

MapMan bin: Protein translocation > mitochondrion > inner mitochondrion membrane Tat translocation system > component mtTatC
Identifier: 23.2.6.3
Parent bin: Protein translocation > mitochondrion > inner mitochondrion membrane Tat translocation system
